Organism: Chitinophaga oryziterrae. Proteins placed by automatic annotation (unreviewed entries).

Member: tRNA-guanosine(34) preQ1 transglycosylase (EC 2.4.2.29). Genes: tgt (GO495_01905, A0A6N8J4X7)
  7-aminomethyl-7-carbaguanine + guanosine(34) in tRNA = 7-aminomethyl-7-carbaguanosine(34) in tRNA + guanine [RHEA:24104]
Member: S-adenosylmethionine:tRNA ribosyltransferase-isomerase (EC 2.4.99.17). Genes: queA (GO495_08070, A0A6N8J8C0)
  7-aminomethyl-7-carbaguanosine(34) in tRNA + S-adenosyl-L-methionine = epoxyqueuosine(34) in tRNA + adenine + L-methionine + 2 H(+) [RHEA:32155]
Member: epoxyqueuosine reductase (EC 1.17.99.6). Genes: queG (GO495_27775, A0A6N8JGJ2)
  epoxyqueuosine(34) in tRNA + AH2 = queuosine(34) in tRNA + A + H2O [RHEA:32159]

Pathway: tRNA-queuosine biosynthesis (trna modification) in Chitinophaga oryziterrae.
